MapMan bin: Cellular respiration > oxidative phosphorylation > ATP synthase complex > peripheral MF1 subcomplex > subunit beta
Species: Brassica oleracea
Database: MapMan bin assignment (PLAZA 5.0)
Identifier: 2.4.6.2.2
Parent bin: Cellular respiration > oxidative phosphorylation > ATP synthase complex > peripheral MF1 subcomplex

Genes assigned to this bin (5):
BolC2t06329H BolC3t12982H BolC3t12983H BolC9t59575H BolC9t59576H
